Pathway: Tryptophan metabolism - Streptomyces goshikiensis
KEGG pathway sgk00380
Organism: Streptomyces goshikiensis (Prokaryotes > Bacteria > Actinomycetota > Streptomyces)
Derived from the reference map by orthology, which does not show that the pathway is active here.
Class: Metabolism > Amino acid metabolism

Reactions:
L-Tryptophan => L-Formylkynurenine. L-Tryptophan + Oxygen <=> L-Formylkynurenine (R00678, EC 1.13.11.11). Catalysed by tryptophan 2,3-dioxygenase: PET44_17460, PET44_35060.
3-Hydroxy-L-kynurenine => 3-Hydroxyanthranilate. 3-Hydroxy-L-kynurenine + H2O <=> 3-Hydroxyanthranilate + L-Alanine (R02668, EC 3.7.1.3). Catalysed by kynureninase: kynU (PET44_17465).
3-Hydroxyanthranilate => Cinnavalininate. 2 3-Hydroxyanthranilate + 4 Oxygen <=> Cinnavalininate + 2 Superoxide + 2 Hydrogen peroxide + 2 H+ (R02670, EC 1.11.1.21, 1.11.1.6). Catalysed by catalase: PET44_20865, PET44_21585, PET44_25685, PET44_01930; catalase-peroxidase: katG (PET44_02365), katG (PET44_02980).
Indole-3-acetaldehyde => Indole-3-acetate. Indole-3-acetaldehyde + NAD+ + H2O <=> Indole-3-acetate + NADH + H+ (R02678, EC 1.2.1.3). Catalysed by aldehyde dehydrogenase (NAD+): PET44_10385, PET44_18110, PET44_20305, PET44_26585, PET44_07460.
(Indol-3-yl)acetamide => Indole-3-acetate. (Indol-3-yl)acetamide + H2O <=> Indole-3-acetate + Ammonia (R03096, EC 3.5.1.4). Catalysed by amidase: PET44_28140, PET44_33725, PET44_33980.
L-Formylkynurenine => Formylanthranilate. L-Formylkynurenine + H2O <=> Formylanthranilate + L-Alanine (R03936, EC 3.7.1.3). Catalysed by kynureninase: kynU.
L-Kynurenine => Anthranilate. L-Kynurenine + H2O <=> Anthranilate + L-Alanine (R00987, EC 3.7.1.3). Catalysed by kynureninase: kynU.
2-Oxoadipate => Glutaryl-CoA. 2-Oxoadipate + CoA + NAD+ <=> Glutaryl-CoA + CO2 + NADH + H+ (R01933, EC 1.2.1.-). Catalysed by dihydrolipoyl dehydrogenase: lpdA (PET44_02490), lpdA (PET44_09780).
Glutaryl-CoA => Crotonoyl-CoA. Glutaryl-CoA + Electron-transferring flavoprotein <=> Crotonoyl-CoA + Reduced electron-transferring flavoprotein + CO2 (R02488, EC 1.3.8.6). Catalysed by glutaryl-CoA dehydrogenase: PET44_07685.
Crotonoyl-CoA => (S)-3-Hydroxybutanoyl-CoA. (S)-3-Hydroxybutanoyl-CoA <=> Crotonoyl-CoA + H2O (R03026, EC 4.2.1.17). Catalysed by enoyl-CoA hydratase: PET44_22760, PET44_27785; 3-hydroxyacyl-CoA dehydrogenase / enoyl-CoA hydratase / 3-hydroxybutyryl-CoA epimerase: PET44_26535.
(S)-3-Hydroxybutanoyl-CoA => Acetoacetyl-CoA. (S)-3-Hydroxybutanoyl-CoA + NAD+ <=> Acetoacetyl-CoA + NADH + H+ (R01975, EC 1.1.1.35). Catalysed by 3-hydroxyacyl-CoA dehydrogenase / enoyl-CoA hydratase / 3-hydroxybutyryl-CoA epimerase: PET44_26535.
Acetoacetyl-CoA => Acetyl-CoA. 2 Acetyl-CoA <=> CoA + Acetoacetyl-CoA (R00238, EC 2.3.1.9). Catalysed by acetyl-CoA C-acetyltransferase: PET44_10425, PET44_13305, PET44_22430, PET44_26530, PET44_04515, PET44_08895.
5-Hydroxyindoleacetaldehyde => 5-Hydroxyindoleacetate. 5-Hydroxyindoleacetaldehyde + NAD+ + H2O <=> 5-Hydroxyindoleacetate + H+ + NADH (R04903, EC 1.2.1.3). Catalysed by aldehyde dehydrogenase (NAD+): PET44_10385, PET44_18110, PET44_20305, PET44_26585, PET44_07460.
Melatonin => 6-Hydroxymelatonin. Melatonin + [Reduced NADPH---hemoprotein reductase] + Oxygen <=> 6-Hydroxymelatonin + [Oxidized NADPH---hemoprotein reductase] + H2O (R03629, EC 1.14.14.1). Catalysed by cytochrome P450 / NADPH-cytochrome P450 reductase: PET44_28480.
